Cell wall organisation > Casparian strip formation > lignin polymerization scaffold protein (CASP)
Punica granatum, MapMan bin assignment (PLAZA 5.0)

Identifier: 21.10.3
Parent bin: Cell wall organisation > Casparian strip formation

Genes assigned to this bin (7):
- PGR004G1727
- PGR004G1895
- PGR083G1016
- PGR102G1551
- PGR102G1680
- PGR119G1798
- PGR142G0247
